MapMan bin: RNA biosynthesis > DNA-dependent RNA polymerase (Pol) complexes
Species: Aquilegia oxysepala
Database: MapMan bin assignment (PLAZA 5.0)
Identifier: 15.1
Parent bin: RNA biosynthesis
Child terms with annotated genes: RNA biosynthesis > DNA-dependent RNA polymerase (Pol) complexes > Pol I catalytic components (2); RNA biosynthesis > DNA-dependent RNA polymerase (Pol) complexes > Pol II catalytic components (3); RNA biosynthesis > DNA-dependent RNA polymerase (Pol) complexes > Pol III catalytic components (4); RNA biosynthesis > DNA-dependent RNA polymerase (Pol) complexes > Pol IV catalytic components (2); RNA biosynthesis > DNA-dependent RNA polymerase (Pol) complexes > Pol V catalytic components (3); RNA biosynthesis > DNA-dependent RNA polymerase (Pol) complexes > Pol I-V shared regulatory components (19)

RNA biosynthesis > DNA-dependent RNA polymerase (Pol) complexes > Pol I catalytic components (2):
Aqoxy1G00159, Aqoxy2G00414

RNA biosynthesis > DNA-dependent RNA polymerase (Pol) complexes > Pol II catalytic components (3):
Aqoxy5G01098, Aqoxy5G00747, Aqoxy4G00850

RNA biosynthesis > DNA-dependent RNA polymerase (Pol) complexes > Pol III catalytic components (4):
Aqoxy4G03122, Aqoxy4G03124, Aqoxy6G00568, Aqoxy3G02794

RNA biosynthesis > DNA-dependent RNA polymerase (Pol) complexes > Pol IV catalytic components (2):
Aqoxy1G00844, Aqoxy5G02323

RNA biosynthesis > DNA-dependent RNA polymerase (Pol) complexes > Pol V catalytic components (3):
Aqoxy5G02323 Aqoxy6G01013 Aqoxy7G04198

RNA biosynthesis > DNA-dependent RNA polymerase (Pol) complexes > Pol I-V shared regulatory components (19):
Aqoxy128s009, Aqoxy1G00773, Aqoxy2G00335, Aqoxy2G01156, Aqoxy2G02775, Aqoxy3G00363, Aqoxy3G01073, Aqoxy3G02890, Aqoxy3G03324, Aqoxy5G00329, Aqoxy5G00339, Aqoxy5G00553, Aqoxy6G00465, Aqoxy6G01685, Aqoxy6G02891, Aqoxy7G00432, Aqoxy7G00600, Aqoxy7G01785, Aqoxy7G02899
